EMBL GEMs Xenorhabdus nematophila AN6 1: 4 hydroxyphenylacetate catabolism
Organism: Xenorhabdus nematophila AN6 1
8 reactions and 11 genes.
The model file names no subsystems; reactions are grouped by the subsystem or pathway that their identifiers have in BiGG, VMH, KEGG or MetaCyc, so a group may be only a fragment of its pathway.

- FADH2 + O2 + 4-Hydroxyphenylacetate → FAD + H2O + 3-4-Dihydroxyphenylacetate in the cytosol. 4 hydroxyphenylacetate 3 monooxygenase FADH2 (EC 1.14.14.9), encoded by WP_013184584.1 or WP_041573642.1.
- O2 + 3-4-Dihydroxyphenylacetate → H+ + 2-Hydroxy-5-carboxymethylmuconate-Semialdehyde in the cytosol. 3 4 dihydroxyphenylacetate 2 3 dioxygenase (EC 1.13.11.15), encoded by WP_013183492.1 or WP_013184583.1.
- H2O + NAD+ + 2-Hydroxy-5-carboxymethylmuconate-Semialdehyde → 2 H+ + NADH + 5-Carboxymethyl-2-hydroxymuconate in the cytosol. 4 carboxy 2 hydroxymuconate 6 semialdehyde dehydrogenase (EC 1.2.1.60), encoded by WP_013183493.1.
- 5-Carboxymethyl-2-hydroxymuconate → 5-Carboxy-2-oxohept-3-enedioate in the cytosol. 5 carboxymethyl 2 hydroxymuconate delta isomerase (EC 5.3.3.10), encoded by WP_010847903.1.
- H+ + 5-Carboxy-2-oxohept-3-enedioate → CO2 + 2-Hydroxyhepta-2-4-dienedioate in the cytosol. 5 carboxy 2 oxohept 3 enedioate decarboxylation, encoded by WP_010847899.1.
- H2O + 2-Hydroxyhepta-2-4-dienedioate → 4-Hydroxy-2-ketopimelate in the cytosol. 2hh24dd hydratase, encoded by WP_010847905.1.
- 4-Hydroxy-2-ketopimelate → Pyruvate + Succinic semialdehyde in the cytosol. 4h2kpi Lyase (EC 4.1.2.52), encoded by WP_010847553.1 or WP_010847906.1.
- H+ + NADH + O2 + 4-Hydroxyphenylacetate → H2O + NAD+ + 3-4-Dihydroxyphenylacetate in the cytosol. 4 hydroxyphenylacetate 3 monooxygenase nadh (EC 1.14.14.9), encoded by WP_013183485.1 or WP_013184584.1 or WP_041573642.1 or (WP_013183485.1 and WP_041573642.1).

Genes: WP_010847905.1, WP_010847553.1, WP_010847906.1, WP_013184584.1, WP_041573642.1, WP_013183493.1, WP_010847903.1, WP_013183492.1, WP_013184583.1, WP_013183485.1, WP_010847899.1